A KEGG organism pathway
Organism: Wohlfahrtiimonas chitiniclastica (Prokaryotes > Bacteria > other Gammaproteobacteria > Wohlfahrtiimonas)
The steps and any description are KEGG's general ones. This genome's genes are matched to them by orthology.

[Interactions and regulation (reference wiring, genes placed by orthology)]
* Orthophosphate is linked to the complex of pstB + pstA + pstC + pstS (relation type not given).
* L-Lysine/L-Arginine/L-Ornithine is linked to PE074_08525 [hisQ] (relation type not given).
* L-Histidine is linked to PE074_08525 [hisQ] (relation type not given).
* L-Arginine is linked to the complex of artP + PE074_06035 [artQ] + PE074_06040 [artM] + PE074_06030 [artI] (relation type not given).
* Molybdate is linked to the complex of PE074_07330 [modC] + modB/PE074_08105 [modB] + modA (relation type not given).
* Lipoprotein is linked to the complex of lolD + PE074_02205 [lolC_E_F]/PE074_02210 [lolC_E_F] (relation type not given).
* Putrescine is linked to the complex of PE074_05825 [potI] + potA + PE074_03595 [potF] + PE074_05830 [potH] (relation type not given).
* L-Arginine/L-Ornithine is linked to the complex of PE074_08530 [aotM] + PE074_02305 [aotJ] (relation type not given).
* Lipopolysaccharide is linked to the complex of lptB + lptG + lptF (relation type not given).
* Heme is linked to the complex of ccmA + ccmB + ccmC (relation type not given).
* L-Lysine/L-Arginine/L-Ornithine is linked to PE074_09860 [putative lysine/arginine/ornithine/histidine/octopine transport system ATP-binding protein] (relation type not given).
* D-Methionine is linked to the complex of PE074_04675 [metN]/PE074_06295 [metN] + PE074_04670 [metI]/PE074_06300 [metI] + PE074_03665 [metQ] group (PE074_03665 [metQ], PE074_04665 [metQ], PE074_05450 [metQ], PE074_06310 [metQ], PE074_06315 [metQ]) (relation type not given).
* Phospholipid is linked to the complex of PE074_03415 [mlaF]/PE074_05580 [mlaF] + mlaE/PE074_03410 [mlaE] + PE074_07420 [mlaC] + mlaD/PE074_03420 [mlaD] + PE074_07425 [mlaB] (relation type not given).
* Fe2+/Manganese is linked to the complex of PE074_08395 [sitB] + PE074_08405 [sitD] + PE074_08400 [sitC] + PE074_08390 [sitA] (relation type not given).
* Nickel is linked to PE074_05900 [cbiK] (relation type not given).

[Genes]
* modA (PE074_07340): molybdate ABC transporter substrate-binding protein [K02020]
* modA (PE074_08110): molybdate ABC transporter substrate-binding protein [K02020]
* modB (PE074_07335): molybdate ABC transporter permease subunit [K02018]
* PE074_08105: ABC transporter permease [K02018]
* PE074_07330: ATP-binding cassette domain-containing protein [K02017; EC 7.3.2.5]
* PE074_03595: extracellular solute-binding protein [K11073]
* PE074_05825: ABC transporter permease [K11074]
* PE074_05830: ABC transporter permease subunit [K11075]
* potA (PE074_05835): polyamine ABC transporter ATP-binding protein [K11076; EC 7.6.2.16]
* PE074_07420: ABC transporter substrate-binding protein [K07323]
* PE074_03420: MlaD family protein [K02067]
* mlaD (PE074_06790): outer membrane lipid asymmetry maintenance protein MlaD [K02067]
* PE074_03410: ABC transporter permease [K02066]
* mlaE (PE074_05585): lipid asymmetry maintenance ABC transporter permease subunit MlaE [K02066]
* PE074_07425: hypothetical protein [K07122]
* PE074_03415: ABC transporter ATP-binding protein [K02065]
* PE074_05580: ATP-binding cassette domain-containing protein [K02065]
* pstS (PE074_03080): phosphate ABC transporter substrate-binding protein PstS [K02040]
* pstC (PE074_03085): phosphate ABC transporter permease PstC [K02037]
* pstA (PE074_03090): phosphate ABC transporter permease PstA [K02038]
* pstB (PE074_03095): phosphate ABC transporter ATP-binding protein PstB [K02036; EC 7.3.2.1]
* PE074_08525: ABC transporter permease subunit [K10016]
* PE074_06030: transporter substrate-binding domain-containing protein [K09997]
* PE074_06040: ABC transporter permease subunit [K09998]
* PE074_06035: ABC transporter permease subunit [K09999]
* artP (PE074_06025): arginine ABC transporter ATP-binding protein ArtP [K10000; EC 7.4.2.1]
* PE074_02305: transporter substrate-binding domain-containing protein [K10022]
* PE074_08530: ABC transporter permease subunit [K10023]
* PE074_09860: ATP-binding cassette domain-containing protein [K23058; EC 7.4.2.1]
* PE074_03665: MetQ/NlpA family ABC transporter substrate-binding protein [K02073]
* PE074_04665: MetQ/NlpA family ABC transporter substrate-binding protein [K02073]
* PE074_05450: MetQ/NlpA family ABC transporter substrate-binding protein [K02073]
* PE074_06310: MetQ/NlpA family ABC transporter substrate-binding protein [K02073]
* PE074_06315: MetQ/NlpA family ABC transporter substrate-binding protein [K02073]
* PE074_04670: ABC transporter permease [K02072]
* PE074_06300: ABC transporter permease [K02072]
* PE074_04675: methionine ABC transporter ATP-binding protein [K02071]
* PE074_06295: ATP-binding cassette domain-containing protein [K02071]
* PE074_08390: metal ABC transporter substrate-binding protein [K11604]
* PE074_08400: metal ABC transporter permease [K11605]
* PE074_08405: metal ABC transporter permease [K11606]
* PE074_08395: manganese/iron ABC transporter ATP-binding protein [K11607]
* PE074_05900: DUF4198 domain-containing protein [K10094]
* PE074_02205: lipoprotein-releasing ABC transporter permease subunit [K09808]
* PE074_02210: lipoprotein-releasing ABC transporter permease subunit [K09808]
* lolD (PE074_02215): lipoprotein-releasing ABC transporter ATP-binding protein LolD [K09810; EC 7.6.2.-]
* ccmD (PE074_01065): heme exporter protein CcmD [K02196]
* ccmC (PE074_01060): heme ABC transporter permease CcmC [K02195]
* ccmB (PE074_01100): heme exporter protein CcmB [K02194]
* ccmA (PE074_01095): cytochrome c biogenesis heme-transporting ATPase CcmA [K02193; EC 7.6.2.5]
* lptF (PE074_07035): LPS export ABC transporter permease LptF [K07091]
* lptG (PE074_07040): LPS export ABC transporter permease LptG [K11720]
* lptB (PE074_03300): LPS export ABC transporter ATP-binding protein [K06861; EC 7.5.2.5]
* msbA (PE074_03340): lipid [K11085; EC 7.5.2.6]
* PE074_03675: ABC transporter ATP-binding protein [K18893]
* PE074_03055: type I secretion system permease/ATPase [K12541]
* PE074_09035: MacB family efflux pump subunit [K05685; EC 7.6.2.-]

Name of this pathway: ABC transporters - Wohlfahrtiimonas chitiniclastica
KEGG pathway wcn02010
Class: Environmental Information Processing > Membrane transport
